Organism: Ewingella americana ATCC 33852. Proteins placed by automatic annotation (unreviewed entries).

Sub-pathway: CoA from (R)-pantothenate
Step 1 of 5: pantothenate kinase (EC 2.7.1.33). Genes: coaA (GEAM_3914, A0A085G309)
  (R)-pantothenate + ATP = (R)-4'-phosphopantothenate + ADP + H(+) [RHEA:16373]
Step 3 of 5: phosphopantothenoylcysteine decarboxylase (EC 4.1.1.36); phosphopantothenate--cysteine ligase (CTP) (EC 6.3.2.5). Genes: dfp (GEAM_3722, A0A085G3U3)
  N-[(R)-4-phosphopantothenoyl]-L-cysteine + H(+) = (R)-4'-phosphopantetheine + CO2 [RHEA:16793]
  (R)-4'-phosphopantothenate + L-cysteine + CTP = N-[(R)-4-phosphopantothenoyl]-L-cysteine + CMP + diphosphate + H(+) [RHEA:19397]
Step 4 of 5: pantetheine-phosphate adenylyltransferase (EC 2.7.7.3). Genes: coaD (GEAM_3727, A0A085G3U8)
  (R)-4'-phosphopantetheine + ATP + H(+) = 3'-dephospho-CoA + diphosphate [RHEA:19801]
Step 5 of 5: dephospho-CoA kinase (EC 2.7.1.24). Genes: coaE (GEAM_0288, A0A085GQ17)
  3'-dephospho-CoA + ATP = ADP + CoA + H(+) [RHEA:18245]

Pathway: coenzyme A biosynthesis (cofactor biosynthesis) in Ewingella americana ATCC 33852.
